Organism: Cenchrus purpureus
Source: MapMan bin assignment (PLAZA 5.0)

Genes assigned to this bin (3):
- GWHGAORA001278
- GWHGAORA001308
- GWHGAORA043385

MapMan bin: Vesicle trafficking > ER export trafficking > Coat protein II (COPII) coatomer machinery > coat protein recruiting > guanyl-nucleotide exchange factor (Sec12)
Identifier: 22.1.1.2.2
Parent bin: Vesicle trafficking > ER export trafficking > Coat protein II (COPII) coatomer machinery > coat protein recruiting
